Regulon: Peaxi162Scf00351g00108 targets
Species: Petunia axillaris
Database: PlantRegMap
Method: promoter scan with the factor's binding motif, no further support

Genes with the motif in their promoter (693):
Peaxi162Scf00516g00428, Peaxi162Scf00254g00136, Peaxi162Scf00097g00027, Peaxi162Scf00009g00321, Peaxi162Scf00355g00914, Peaxi162Scf00915g00243, Peaxi162Scf01286g00120, Peaxi162Scf00048g00207, Peaxi162Scf00352g00717, Peaxi162Scf00191g01018, Peaxi162Scf00833g00534, Peaxi162Scf00789g00219, Peaxi162Scf01233g00004, Peaxi162Scf00037g00067, Peaxi162Scf00444g00723, Peaxi162Scf00987g00035, Peaxi162Scf00328g00097, Peaxi162Scf00170g00822, Peaxi162Scf00006g00149, Peaxi162Scf00304g00616, Peaxi162Scf00681g00011, Peaxi162Scf00235g00732, Peaxi162Scf00015g02222, Peaxi162Scf00045g00539, Peaxi162Scf00016g02525,
Peaxi162Scf00104g00083, Peaxi162Scf01178g00019, Peaxi162Scf00765g00314, Peaxi162Scf00538g00071, Peaxi162Scf00618g00023, Peaxi162Scf00028g00422, Peaxi162Scf00447g10119, Peaxi162Scf00300g00724, Peaxi162Scf01006g00026, Peaxi162Scf00441g00215, Peaxi162Scf00013g00084, Peaxi162Scf01269g00014, Peaxi162Scf00720g00071, Peaxi162Scf00047g02324, Peaxi162Scf00809g00429, Peaxi162Scf00109g01525, Peaxi162Scf00140g01136, Peaxi162Scf00176g00104, Peaxi162Scf00015g00448, Peaxi162Scf00481g00623, Peaxi162Scf00036g00125, Peaxi162Scf00014g00165, Peaxi162Scf00604g00026, Peaxi162Scf00062g00710, Peaxi162Scf00064g00204,
Peaxi162Scf00081g01321, Peaxi162Scf02133t00001, Peaxi162Scf00235t00061, Peaxi162Scf00394g00425, Peaxi162Scf00112g00919, Peaxi162Scf00020g00139, Peaxi162Scf00095g00117, Peaxi162Scf00078g00078, Peaxi162Scf00966g00021, Peaxi162Scf00164g01526, Peaxi162Scf00003g05369, Peaxi162Scf00091g00074, Peaxi162Scf00001g00530, Peaxi162Scf00088g01022, Peaxi162Scf00253g00061, Peaxi162Scf00677g00334, Peaxi162Scf00317g00114, Peaxi162Scf00420g00076, Peaxi162Scf00025g00342, Peaxi162Scf00154g00123, Peaxi162Scf00408g00712, Peaxi162Scf00078g00710, Peaxi162Scf00227g00714, Peaxi162Scf01064g00023, Peaxi162Scf00400g00314,
Peaxi162Scf00016g01734, Peaxi162Scf00057g02232, Peaxi162Scf00111g01139, Peaxi162Scf00127g01814, Peaxi162Scf00784g00035, Peaxi162Scf00641g00413, Peaxi162Scf00740g00247, Peaxi162Scf00006g00418, Peaxi162Scf00548g00425, Peaxi162Scf00399g00922, Peaxi162Scf00073g10232, Peaxi162Scf00204g00614, Peaxi162Scf00038g01416, Peaxi162Scf00271g00057, Peaxi162Scf00949g00112, Peaxi162Scf00571g00523, Peaxi162Scf00073g02224, Peaxi162Scf00739g00427, Peaxi162Scf00689g00323, Peaxi162Scf00683g00242, Peaxi162Scf00740g00557, Peaxi162Scf00555g00028, Peaxi162Scf00452g00724, Peaxi162Scf00991g00212, Peaxi162Scf00191g00315,
Peaxi162Scf20962g00002, Peaxi162Scf00228g00327, Peaxi162Scf00347g00517, Peaxi162Scf01087g00126, Peaxi162Scf01248g00314, Peaxi162Scf00553g00086, Peaxi162Scf00274g00853, Peaxi162Scf00953g00118, Peaxi162Scf00001g00529, Peaxi162Scf00139g00825, Peaxi162Scf00732g00258, Peaxi162Scf00415g00213, Peaxi162Scf00032g00077, Peaxi162Scf00753g00437, Peaxi162Scf00208g00075, Peaxi162Scf00235g00517, Peaxi162Scf00020g01815, Peaxi162Scf00498g00438, Peaxi162Scf00046g00818, Peaxi162Scf00538g00314, Peaxi162Scf00034g01013, Peaxi162Scf00038g02343, Peaxi162Scf00751g00414, Peaxi162Scf00286g00443, Peaxi162Scf00584g00015,
Peaxi162Scf00986g00024, Peaxi162Scf00002g00093, Peaxi162Scf00338g00312, Peaxi162Scf00700g00625, Peaxi162Scf00205g00925, Peaxi162Scf00774g00021, Peaxi162Scf00000g04014, Peaxi162Scf00827g00057, Peaxi162Scf00304g00085, Peaxi162Scf00365g00211, Peaxi162Scf01073g00115, Peaxi162Scf00189g00917, Peaxi162Scf00224g10119, Peaxi162Scf00258g00923, Peaxi162Scf00015g00622, Peaxi162Scf00330g00719, Peaxi162Scf00451g00722, Peaxi162Scf00038g00842, Peaxi162Scf00403g00211, Peaxi162Scf00071g00848, Peaxi162Scf00472g00824, Peaxi162Scf00146g01123, Peaxi162Scf00957g00022, Peaxi162Scf00273g00085, Peaxi162Scf00069g01727,
Peaxi162Scf00221g00028, Peaxi162Scf01060g00145, Peaxi162Scf00538g00613, Peaxi162Scf00314g00733, Peaxi162Scf01238g00112, Peaxi162Scf00424g00035, Peaxi162Scf00937g00013, Peaxi162Scf00047g01613, Peaxi162Scf00499g00002, Peaxi162Scf00182g00120, Peaxi162Scf00948g00222, Peaxi162Scf00062g02014, Peaxi162Scf00114g00310, Peaxi162Scf00165g01210, Peaxi162Scf00178g00136, Peaxi162Scf00096g01846, Peaxi162Scf00363g00821, Peaxi162Scf00064g00728, Peaxi162Scf00120g00155, Peaxi162Scf00839g00013, Peaxi162Scf00886g00026, Peaxi162Scf00324g00083, Peaxi162Scf00016g01135, Peaxi162Scf00163g01014, Peaxi162Scf00091g01310,
Peaxi162Scf00037g01420, Peaxi162Scf00522g00110, Peaxi162Scf00483g00029, Peaxi162Scf00832g00019, Peaxi162Scf00400g00042, Peaxi162Scf00577g00029, Peaxi162Scf00280g00051, Peaxi162Scf00360g00011, Peaxi162Scf00802g00028, Peaxi162Scf00016g02111, Peaxi162Scf00480g00023, Peaxi162Scf00031g00042, Peaxi162Scf01141g00124, Peaxi162Scf00066g01315, Peaxi162Scf00108g00417, Peaxi162Scf00130g00022, Peaxi162Scf00186g01010, Peaxi162Scf00150g00316, Peaxi162Scf00047g00846, Peaxi162Scf00020g00211, Peaxi162Scf00009g01011, Peaxi162Scf00351g00616, Peaxi162Scf00884g00213, Peaxi162Scf00245g00322, Peaxi162Scf00129g01233,
Peaxi162Scf00007g01411, Peaxi162Scf00160g00113, Peaxi162Scf00092g01520, Peaxi162Scf00401g00023, Peaxi162Scf00170g00123, Peaxi162Scf00842g00211, Peaxi162Scf00135g01422, Peaxi162Scf00081g02212, Peaxi162Scf00224g00021, Peaxi162Scf00362g00119, Peaxi162Scf00347g00088, Peaxi162Scf01419g00122, Peaxi162Scf00739g00429, Peaxi162Scf00623g00114, Peaxi162Scf00016g00008, Peaxi162Scf00162g00415, Peaxi162Scf00391g00728, Peaxi162Scf00194g00929, Peaxi162Scf01573g00010, Peaxi162Scf01311g00122, Peaxi162Scf00173g00824, Peaxi162Scf00001g00347, Peaxi162Scf00440g00015, Peaxi162Scf00024g00271, Peaxi162Scf00034g00513,
Peaxi162Scf00290g00313, Peaxi162Scf00700g00717, Peaxi162Scf00679g00212, Peaxi162Scf00739g00431, Peaxi162Scf00171g00347, Peaxi162Scf00271g00023, Peaxi162Scf00069g01833, Peaxi162Scf00139g00823, Peaxi162Scf00167g00017, Peaxi162Scf00011g01843, Peaxi162Scf00452g00334, Peaxi162Scf00194g00022, Peaxi162Scf00102g01722, Peaxi162Scf00391g00528, Peaxi162Scf00769g00032, Peaxi162Scf00446g00056, Peaxi162Scf00486g00116, Peaxi162Scf00171g00106, Peaxi162Scf02415g00003, Peaxi162Scf00382g00013, Peaxi162Scf00078g01228, Peaxi162Scf00265g00006, Peaxi162Scf00166g00819, Peaxi162Scf00858g00217, Peaxi162Scf00186g00042,
Peaxi162Scf00746g00410, Peaxi162Scf00080t00052, Peaxi162Scf00744g00349, Peaxi162Scf00003g05315, Peaxi162Scf00832g00317, Peaxi162Scf00740g00559, Peaxi162Scf00875g00318, Peaxi162Scf00116g00042, Peaxi162Scf01524g00007, Peaxi162Scf00482g00411, Peaxi162Scf00450g00513, Peaxi162Scf00858g00023, Peaxi162Scf00016g01124, Peaxi162Scf00259g00037, Peaxi162Scf00089g00038, Peaxi162Scf00496g00813, Peaxi162Scf00458g00011, Peaxi162Scf00403g00088, Peaxi162Scf00680g00121, Peaxi162Scf00045g00177, Peaxi162Scf00694g00117, Peaxi162Scf00724g00039, Peaxi162Scf00038g01242, Peaxi162Scf00310g00821, Peaxi162Scf00973g00317,
Peaxi162Scf00158g00003, Peaxi162Scf00132g00911, Peaxi162Scf00027g00213, Peaxi162Scf00178g01014, Peaxi162Scf00020g01929, Peaxi162Scf00562g00038, Peaxi162Scf00140g01214, Peaxi162Scf00174g00138, Peaxi162Scf00160g01528, Peaxi162Scf00362g00257, Peaxi162Scf00530g00821, Peaxi162Scf00305g00521, Peaxi162Scf00045g01530, Peaxi162Scf00089g01227, Peaxi162Scf00540g00013, Peaxi162Scf00393g00062, Peaxi162Scf00600t00051, Peaxi162Scf00218g00417, Peaxi162Scf01231g00027, Peaxi162Scf00007g01730, Peaxi162Scf00111g01112, Peaxi162Scf00062g00064, Peaxi162Scf00714g00217, Peaxi162Scf00679g00014, Peaxi162Scf00184g01313,
Peaxi162Scf01161g00322, Peaxi162Scf00064g00127, Peaxi162Scf00320g00120, Peaxi162Scf00780g00416, Peaxi162Scf00802g00022, Peaxi162Scf00822g00210, Peaxi162Scf00117g00114, Peaxi162Scf00046g00527, Peaxi162Scf00991g00012, Peaxi162Scf00449g00320, Peaxi162Scf00145g01528, Peaxi162Scf00601g00022, Peaxi162Scf00071g00117, Peaxi162Scf00032g00022, Peaxi162Scf00102g01717, Peaxi162Scf00942g00122, Peaxi162Scf00271g00021, Peaxi162Scf00284g00528, Peaxi162Scf00714g00427, Peaxi162Scf00366g10014, Peaxi162Scf00362g00839, Peaxi162Scf00023g02534, Peaxi162Scf00575g00016, Peaxi162Scf00538g00017, Peaxi162Scf00251g01010,
Peaxi162Scf00007g00033, Peaxi162Scf00232g01129, Peaxi162Scf00013g00025, Peaxi162Scf00904g00464, Peaxi162Scf01392g00009, Peaxi162Scf00059g01815, Peaxi162Scf01270g00119, Peaxi162Scf00025g02218, Peaxi162Scf00022g01210, Peaxi162Scf00362g00645, Peaxi162Scf00124g01740, Peaxi162Scf01312g00069, Peaxi162Scf00171g01125, Peaxi162Scf00106g02115, Peaxi162Scf00718g00114, Peaxi162Scf00713g00612, Peaxi162Scf00089g00936, Peaxi162Scf00012g00336, Peaxi162Scf00778g00117, Peaxi162Scf00131g00028, Peaxi162Scf00080g00202, Peaxi162Scf00060g00061, Peaxi162Scf00818g00531, Peaxi162Scf00823g00011, Peaxi162Scf00538g00072,
Peaxi162Scf59595g00002, Peaxi162Scf00034g00114, Peaxi162Scf00479g00114, Peaxi162Scf00171g00115, Peaxi162Scf00227g00722, Peaxi162Scf00394g00818, Peaxi162Scf00386g00222, Peaxi162Scf00670g00345, Peaxi162Scf00643g00536, Peaxi162Scf00841g00045, Peaxi162Scf00953g00218, Peaxi162Scf00016g03456, Peaxi162Scf00207g00328, Peaxi162Scf00647g00324, Peaxi162Scf00145g00193, Peaxi162Scf00049g01318, Peaxi162Scf00560g00129, Peaxi162Scf00416g00419, Peaxi162Scf00314g00332, Peaxi162Scf00170g00710, Peaxi162Scf00270g00311, Peaxi162Scf00193g00023, Peaxi162Scf00222g00120, Peaxi162Scf00245g00117, Peaxi162Scf01311g00120,
Peaxi162Scf00037g00031, Peaxi162Scf00362g00091, Peaxi162Scf01481g00034, Peaxi162Scf00009g01921, Peaxi162Scf00064g01719, Peaxi162Scf00825g00003, Peaxi162Scf00726g00007, Peaxi162Scf00362g00118, Peaxi162Scf00190g01521, Peaxi162Scf00491g00037, Peaxi162Scf00856g00116, Peaxi162Scf00047g01225, Peaxi162Scf00739g00428, Peaxi162Scf00088g00819, Peaxi162Scf01343g00162, Peaxi162Scf00303g01113, Peaxi162Scf00019g00226, Peaxi162Scf00185g00112, Peaxi162Scf00980g00014, Peaxi162Scf00540g00427, Peaxi162Scf00167g01325, Peaxi162Scf00045g02439, Peaxi162Scf00027g02614, Peaxi162Scf00054g02115, Peaxi162Scf00308g00051,
Peaxi162Scf00020g00082, Peaxi162Scf00107g02025, Peaxi162Scf00140g00022, Peaxi162Scf00535g00056, Peaxi162Scf00047g00186, Peaxi162Scf01254g00021, Peaxi162Scf00051g01410, Peaxi162Scf00013g03324, Peaxi162Scf00017g02219, Peaxi162Scf00626g00416, Peaxi162Scf00745g00715, Peaxi162Scf00439g00527, Peaxi162Scf00088g00109, Peaxi162Scf00075g00013, Peaxi162Scf00404g00058, Peaxi162Scf00304g01115, Peaxi162Scf00074g00633, Peaxi162Scf00007g01727, Peaxi162Scf00292g00051, Peaxi162Scf00174g00045, Peaxi162Scf00032g00110, Peaxi162Scf00131g01111, Peaxi162Scf00099g00081, Peaxi162Scf00049g02220, Peaxi162Scf00129g00317,
Peaxi162Scf00745g00017, Peaxi162Scf00740g00423, Peaxi162Scf00249g00815, Peaxi162Scf00271g00039, Peaxi162Scf00504g00052, Peaxi162Scf00111g00627, Peaxi162Scf00128g01130, Peaxi162Scf01069g00018, Peaxi162Scf00016g01038, Peaxi162Scf00710g00212, Peaxi162Scf00525g00614, Peaxi162Scf00406g00025, Peaxi162Scf00117g00919, Peaxi162Scf00084g00613, Peaxi162Scf00911g00042, Peaxi162Scf00045g01436, Peaxi162Scf00019g03125, Peaxi162Scf00714g00016, Peaxi162Scf01123g00025, Peaxi162Scf00964g00153, Peaxi162Scf00017g03030, Peaxi162Scf00123g00047, Peaxi162Scf00342g01315, Peaxi162Scf00002g01617, Peaxi162Scf00102g01220,
Peaxi162Scf00878g00327, Peaxi162Scf00752g00310, Peaxi162Scf00036g00221, Peaxi162Scf00650g00335, Peaxi162Scf00406t00092, Peaxi162Scf00833g00535, Peaxi162Scf00560g00114, Peaxi162Scf00074g00350, Peaxi162Scf00060g00413, Peaxi162Scf00317g00115, Peaxi162Scf01012g00019, Peaxi162Scf00102g01058, Peaxi162Scf00660g00116, Peaxi162Scf00342g00097, Peaxi162Scf01324g00245, Peaxi162Scf00658g00426, Peaxi162Scf00252g00227, Peaxi162Scf00072g00025, Peaxi162Scf00226g00059, Peaxi162Scf00540g00525, Peaxi162Scf00013g00332, Peaxi162Scf00176g00036, Peaxi162Scf00560g00011, Peaxi162Scf00077g00147, Peaxi162Scf00038g01132,
Peaxi162Scf00475g00310, Peaxi162Scf00016g00354, Peaxi162Scf00207g00951, Peaxi162Scf00052g01815, Peaxi162Scf00102g01232, Peaxi162Scf00188g00081, Peaxi162Scf00072g00024, Peaxi162Scf00628g00065, Peaxi162Scf00040g00322, Peaxi162Scf01969g00034, Peaxi162Scf00057g02229, Peaxi162Scf00049g00217, Peaxi162Scf00017g02718, Peaxi162Scf00375g00710, Peaxi162Scf00128t00083, Peaxi162Scf00673g00220, Peaxi162Scf00392g00124, Peaxi162Scf00392g00033, Peaxi162Scf00010g00920, Peaxi162Scf00087g00311, Peaxi162Scf00258g00116, Peaxi162Scf00703g00025, Peaxi162Scf00175g00016, Peaxi162Scf00812g00041, Peaxi162Scf00714g00213,
Peaxi162Scf00814g00225, Peaxi162Scf00015g00237, Peaxi162Scf00025g00166, Peaxi162Scf00418g00611, Peaxi162Scf00610g00115, Peaxi162Scf00102g01437, Peaxi162Scf00120g01114, Peaxi162Scf00145g00812, Peaxi162Scf00320g00216, Peaxi162Scf00360g00056, Peaxi162Scf01060g00011, Peaxi162Scf01123g00228, Peaxi162Scf00180g00216, Peaxi162Scf00893g00434, Peaxi162Scf00519g00002, Peaxi162Scf00003g05355, Peaxi162Scf00362g01186, Peaxi162Scf00081g00716, Peaxi162Scf00363g00724, Peaxi162Scf00145g02113, Peaxi162Scf00860g00437, Peaxi162Scf01294g00123, Peaxi162Scf00062g00419, Peaxi162Scf00076g00717, Peaxi162Scf00648g00320,
Peaxi162Scf00147g00311, Peaxi162Scf00126g01020, Peaxi162Scf00895g00039, Peaxi162Scf00115g00014, Peaxi162Scf00347g00821, Peaxi162Scf00190g00910, Peaxi162Scf00152g00932, Peaxi162Scf00201g00332, Peaxi162Scf01315g00114, Peaxi162Scf00667g00064, Peaxi162Scf00958g00014, Peaxi162Scf00481g00330, Peaxi162Scf00362g00643, Peaxi162Scf00385g00076, Peaxi162Scf00038g01712, Peaxi162Scf00016g00087, Peaxi162Scf00877g00001, Peaxi162Scf00011g00245, Peaxi162Scf00288g00007, Peaxi162Scf00323g00816, Peaxi162Scf01079g00008, Peaxi162Scf01311g00015, Peaxi162Scf00058g00014, Peaxi162Scf00191g01019, Peaxi162Scf00062g00072,
Peaxi162Scf00016g02523, Peaxi162Scf00058g00138, Peaxi162Scf00438g00084, Peaxi162Scf00077g00085, Peaxi162Scf00270g00520, Peaxi162Scf00123t00071, Peaxi162Scf01400g00022, Peaxi162Scf00423g00221, Peaxi162Scf00342g00929, Peaxi162Scf00024g01711, Peaxi162Scf00057g02720, Peaxi162Scf00420g00644, Peaxi162Scf00110g00123, Peaxi162Scf00020g00726, Peaxi162Scf00174g00054, Peaxi162Scf00620g00056, Peaxi162Scf00383g00055, Peaxi162Scf01607g00012, Peaxi162Scf00701g00211, Peaxi162Scf00015g01031, Peaxi162Scf00332g00758, Peaxi162Scf00248g00125, Peaxi162Scf00041g00209, Peaxi162Scf00263g00093, Peaxi162Scf00270g00519,
Peaxi162Scf00921g00131, Peaxi162Scf00207g00250, Peaxi162Scf00170g01345, Peaxi162Scf00540g00616, Peaxi162Scf00072g00004, Peaxi162Scf01064g00257, Peaxi162Scf01311g00019, Peaxi162Scf00745g00716, Peaxi162Scf00105g01221, Peaxi162Scf00802g00123, Peaxi162Scf00185g01627, Peaxi162Scf00381g00086, Peaxi162Scf00017g00227, Peaxi162Scf00013g01119, Peaxi162Scf00132g00525, Peaxi162Scf00065g00101, Peaxi162Scf00066g01813, Peaxi162Scf00287g00122, Peaxi162Scf00000g04012, Peaxi162Scf00125g01022, Peaxi162Scf00444g00016, Peaxi162Scf00136g00616, Peaxi162Scf00007g01221, Peaxi162Scf00089g01316, Peaxi162Scf00076g01036,
Peaxi162Scf01064g00116, Peaxi162Scf00067g00196, Peaxi162Scf00280g00088, Peaxi162Scf00420g00554, Peaxi162Scf00700g00071, Peaxi162Scf00313g00822, Peaxi162Scf00118g00014, Peaxi162Scf00038g01322, Peaxi162Scf00010g00512, Peaxi162Scf00078g00043, Peaxi162Scf00420g00844, Peaxi162Scf00166g00725, Peaxi162Scf00010g00814, Peaxi162Scf00297g00214, Peaxi162Scf00284g01038, Peaxi162Scf25743g00025, Peaxi162Scf00038g00920, Peaxi162Scf00047g02011, Peaxi162Scf00739g00017, Peaxi162Scf01312g00016, Peaxi162Scf00643g00538, Peaxi162Scf00290g00059, Peaxi162Scf00058g00614, Peaxi162Scf00444g00422, Peaxi162Scf00023g00102,
Peaxi162Scf00069g01214, Peaxi162Scf00471g00711, Peaxi162Scf00710g00013, Peaxi162Scf00155g00096, Peaxi162Scf00382g00023, Peaxi162Scf00029g02913, Peaxi162Scf00620g00544, Peaxi162Scf01227g00031, Peaxi162Scf00096g01526, Peaxi162Scf00315g00017, Peaxi162Scf00069g02248, Peaxi162Scf00273g00320, Peaxi162Scf36127g00005, Peaxi162Scf00890g00018, Peaxi162Scf00168g01127, Peaxi162Scf00643g00035, Peaxi162Scf00164g01414, Peaxi162Scf68011g00001, Peaxi162Scf00462g00071, Peaxi162Scf00128g00629, Peaxi162Scf00073g02341, Peaxi162Scf00009g00347, Peaxi162Scf01316g00014, Peaxi162Scf00314g00118, Peaxi162Scf00402g00084,
Peaxi162Scf00760g00122, Peaxi162Scf00128g01411, Peaxi162Scf00226g00411, Peaxi162Scf00259g00414, Peaxi162Scf00198g00015, Peaxi162Scf00051g00619, Peaxi162Scf00462g00065, Peaxi162Scf00575g00619, Peaxi162Scf00118g00149, Peaxi162Scf00740g00054, Peaxi162Scf00237g00102, Peaxi162Scf00713g00038, Peaxi162Scf00535g00003, Peaxi162Scf00695g00516, Peaxi162Scf00799g00412, Peaxi162Scf00920g00034, Peaxi162Scf00037g01327, Peaxi162Scf00038g00727, Peaxi162Scf00045g01446, Peaxi162Scf00983g00007, Peaxi162Scf00901g00213, Peaxi162Scf00429g00041, Peaxi162Scf00673g00026, Peaxi162Scf00407g00518, Peaxi162Scf00000g00365,
Peaxi162Scf00029g00164, Peaxi162Scf00084g00718, Peaxi162Scf00229g01210, Peaxi162Scf00802g00239, Peaxi162Scf00284g00912, Peaxi162Scf00152g00829, Peaxi162Scf00951g00214, Peaxi162Scf00179g00026, Peaxi162Scf00115g00028, Peaxi162Scf01010g00026, Peaxi162Scf00201g00232, Peaxi162Scf00194g00018, Peaxi162Scf00036g00099, Peaxi162Scf00192g01212, Peaxi162Scf00153g00189, Peaxi162Scf02148g00023, Peaxi162Scf00004g00036, Peaxi162Scf00251g01217
